Organism: Chenopodium quinoa
Source: MapMan bin assignment (MapMan store resource 546)

Genes assigned to this bin (3):
- aur62010046-ra
- aur62013038-ra
- aur62027127-ra

MapMan bin: Cell division > DNA replication > initiation > CDC45-recruitment factor (MCM10)
Identifier: 13.1.2.3
Parent bin: Cell division > DNA replication > initiation
